MapMan bin: Enzyme classification > EC_5 isomerases > EC_5.3 intramolecular oxidoreductase
Species: Oropetium thomaeum
Database: MapMan bin assignment (PLAZA 5.0)
Identifier: 50.5.3
Parent bin: Enzyme classification > EC_5 isomerases

Genes assigned to this bin (1):
- Ot_Chr7_g10266
